Organism: Homo sapiens
Evidence: text mining, prediction, high-throughput screens or automatic expansion of pathway diagrams; not curated as such by hand

Text-mined or predicted regulation:
1. HIF1A (Hypoxia-inducible factor 1-alpha) regulates transcription of [this gene product] [HTRIdb, PAZAR, DoRothEA confidence D; PMID 19828020]
2. Transcription factors without a cited paper, each regulates transcription of [this gene product]: ETS1, MITF, STAT1, TFAP2C [PAZAR, DoRothEA confidence D]; MAX, NRF1 [ENCODE-proximal]

Target: SLC35A4
Identifier: Q96G79
Protein name: Probable UDP-sugar transporter protein SLC35A4